# SNARE interactions in vesicular transport - Oxyura jamaicensis (ruddy duck)
KEGG pathway oja04130
Organism: Oxyura jamaicensis (ruddy duck) (Eukaryotes > Animals > Birds > Anseriformes)
Derived from the reference map by orthology, which does not show that the pathway is active here.
Only part of this genome's gene assignments is listed here.
Class: Genetic Information Processing > Folding, sorting and degradation

Interactions and regulation (reference wiring, genes placed by orthology):
* Key: -> activation, -| inhibition, => induced expression, =| repressed expression, --- binding, -+- dissociation, ..> indirect effect, -/- lost interaction, ... state change.
* 118171450 [VAMP2] -> the complex of SNAP23 + STX1A
* VAMP4 -> the complex of SNAP23 + STX1A
* VAMP4 -> the complex of STX16 + STX6
* YKT6 -> STX7
* BET1/BET1L -> the complex of SEC22B + GOSR2 + STX5
* SEC22B -> the complex of BNIP1 + USE1 + STX18

Genes:
* STX1A (118176296): syntaxin 1A [K04560]
* STX7 (118164402): syntaxin 7 [K08488]
* STX16 (118176705): syntaxin 16 [K08489]
* STX5 (118158621): syntaxin 5 [K08490]
* STX17 (118161612): syntaxin 17 [K08491]
* STX18 (118165484): syntaxin 18 [K08492]
* GOSR1 (118176064): Golgi SNAP receptor complex member 1 [K08495]
* GOSR2 (118178890): Golgi SNAP receptor complex member 2 [K08496]
* BNIP1 (118173920): protein transport protein SEC20 [K08497]
* STX6 (118170893): syntaxin 6 [K08498]
* BET1 (118161924): blocked early in transport 1 [K08504]
* BET1L (118168476): blocked early in transport 1 [K08504]
* USE1 (118179035): unconventional SNARE in the endoplasmic reticulum protein 1 [K08507]
* SNAP23 (118168045): synaptosomal-associated protein 23 [K08508]
* SNAP29 (118174669): synaptosomal-associated protein 29 [K08509]
* VAMP4 (118170762): vesicle-associated membrane protein 4 [K08513]
* VAMP7 (118165741): vesicle-associated membrane protein 7 [K08515]
* YKT6 (118158214): synaptobrevin homolog YKT6 [K08516]
* SEC22B (118170860): vesicle transport protein SEC22 [K08517]
* 118171450: vesicle-associated membrane protein 2 [K13504]
